A KEGG organism pathway
Organism: Flavobacterium keumense (Prokaryotes > Bacteria > Bacteroidota > Flavobacterium)
Derived from the reference map by orthology, which does not show that the pathway is active here.
Only part of this genome's gene assignments is listed here.

## Interactions and regulation (reference wiring, genes placed by orthology)
  MG292_07035 [iscS] activates MG292_10170 [TST].

## Genes
  mnmA (MG292_06010): tRNA 2-thiouridine(34) synthase MnmA [K00566; EC 2.8.1.13]
  MG292_10170: sulfurtransferase [K01011; EC 2.8.1.1, 2.8.1.2]
  MG292_07035: cysteine desulfurase [K04487; EC 2.8.1.7]

The pathway described above: Sulfur relay system - Flavobacterium keumense
KEGG pathway fke04122
Class: Genetic Information Processing > Folding, sorting and degradation

Ubiquitin and ubiquitin-like proteins (Ubls) are signalling messengers that control many cellular functions, such as cell proliferation, apoptosis, and DNA repair. It is suggested that Ub-protein modification evolved from prokaryotic sulfurtransfer systems. Molybdenum cofactor (Moco) and thiamin are sulfur-containing cofactors whose biosynthesis includes a key sulfur transfer step that uses unique sulfur carrier proteins, MoaD and ThiS. Ubiquitin, MoaD, and ThiS are all structurally related proteins whose C-termini are activated through adenylation by homologous E1-like enzymes. s2T biosynthesis may share similar chemistry with Moco and thiamin synthesis. In Saccharomyces cerevisiae, Urm1 and Uba4 function as part of a ubl protein conjugation system, though they have sequence homology to bacterial sulfur-transfer enzymes and the ability to function in sulfur transfer.
